5 > 1 > 2 > 1
Solanum tuberosum, MapMan bin assignment (Mercator4 v7, UniTato)

Identifier: 5.1.2.1
Parent bin: Lipid metabolism > fatty acid metabolism > acetyl-CoA generation

Genes assigned to this bin (4):
- Soltu.DM.09G025440
- Soltu.DM.08G022990
- Soltu.DM.01G046170
- Soltu.DM.03G023100
